Escherichia coli 38
===================

Carbohydrate-active enzymes of this genome, by CAZy family (locus or protein name [GenBank protein]).
Taxonomy ID: 562
Lineage: cellular organisms; Bacteria; Pseudomonadati; Pseudomonadota; Gammaproteobacteria; Enterobacterales; Enterobacteriaceae; Escherichia
Glycoside Hydrolases (GH) in 46 proteins; GlycosylTransferases (GT) in 43 proteins; Carbohydrate Esterases (CE) in 6 proteins; Carbohydrate-Binding Modules (CBM) in 9 proteins

GH1 (4): GZS06_05260 [QHW91532.1]; GZS06_22575 [QHW94615.1]; GZS06_04230 [QHW91347.1]; GZS06_11005 (fragment) [QHW92563.1]
GH2 (3): GZS06_03305 (EbgA) [QHW91182.1]; GZS06_17280 [QHW93687.1]; GZS06_10625 (UidA) [QHW92494.1]
GH3 (2): GZS06_13030 (NagZ) [QHW92926.1]; GZS06_08010 (BglX) [QHW92027.1]
GH4 (3): GZS06_00105 (fragment) [QHW90582.1]; GZS06_20360 (MelA) [QHW94233.1]; GZS06_10025 [QHW92386.1]
GH8 (1): GZS06_00920 (BcsZ) [QHW90735.1]
GH13 (4): GZS06_19730 (TreC) [QHW94114.1]; GZS06_09000 (AmyA) [QHW92194.1]; GZS06_00695 (MalS) [QHW90694.1]; GZS06_11985 [QHW92744.1]
GH23 (4): GZS06_18975 (SltY) [QHW93982.1]; GZS06_03885 (MltC) [QHW94657.1]; GZS06_05940 (MltF) [QHW91647.1]; GZS06_12610 (EmtA) [QHW92852.1]
GH23+CBM50+CBM50 (1): GZS06_17865 (MltD) [QHW93786.1]
GH24 (1): GZS06_15180 [QHW93317.1]
GH31 (2): GZS06_21790 (YihQ) [QHW94480.1]; GZS06_00250 (YicI) [QHW90608.1]
GH32 (1): GZS06_06920 [QHW91824.1]
GH36 (1): GZS06_13670 [QHW93037.1]
GH37 (2): GZS06_00980 (TreF) [QHW90747.1]; GZS06_12590 [QHW92848.1]
GH38 (1): GZS06_15525 (MngB) [QHW93372.1]
GH63 (1): GZS06_03285 (YgjK) [QHW91178.1]
GH65 (1): GZS06_11950 (YcjT) [QHW92737.1]
GH73 (1): GZS06_13155 (FlgJ) [QHW92951.1]
GH77 (1): GZS06_01640 (MalQ) [QHW90869.1]
GH102 (1): GZS06_04755 (MltA) [QHW91436.1]
GH103 (1): GZS06_05335 (MltB) [QHW91547.1]
GH186 (2): GZS06_13310 (MdoG) [QHW94748.1]; GZS06_11580 [QHW92665.1]
GHnc (3): GZS06_00700 [QHW90695.1]; GZS06_04540 [QHW91399.1]; GZS06_13080 (YceG) [QHW92936.1]
GT1 (2): GZS06_08480 (fragment) [QHW92111.1]; GZS06_08485 (fragment) [QHW92112.1]
GT2 (9): GZS06_00910 (BcsA) [QHW90733.1]; GZS06_17200 [QHW93673.1]; GZS06_08370 (WcaA) [QHW92090.1]; GZS06_13305 (MdoH) [QHW92979.1]; GZS06_08390 (WcaE) [QHW92094.1]; GZS06_00455 (WaaH) [QHW90649.1]; GZS06_07390 (ArnC) [QHW91914.1]; GZS06_00420 [QHW90642.1]; GZS06_13765 (PgaC) [QHW93052.1]
GT4 (6): GZS06_08415 (WcaI) [QHW92098.1]; GZS06_00390 [QHW90636.1]; GZS06_08550 [QHW92123.1]; GZS06_08445 (WcaL) [QHW92104.1]; GZS06_08545 [QHW92122.1]; GZS06_08475 [QHW92110.1]
GT4+GT4+GT4 (1): GZS06_08540 [QHW92121.1]
GT5 (1): GZS06_01565 (GlgA) [QHW90856.1]
GT8 (3): GZS06_00400 (WaaO) [QHW90638.1]; GZS06_00415 [QHW90641.1]; GZS06_00405 [QHW90639.1]
GT9 (3): GZS06_00435 (RfaF) [QHW90645.1]; GZS06_00430 (RfaC) [QHW90644.1]; GZS06_00385 (RfaQ) [QHW90635.1]
GT19 (1): GZS06_18020 (LpxB) [QHW93809.1]
GT20 (1): GZS06_09160 (OtsA) [QHW92222.1]
GT26 (1): GZS06_22195 (RffM) [QHW94549.1]
GT28 (1): GZS06_18465 (MurG) [QHW93894.1]
GT30 (1): GZS06_00380 (WaaA) [QHW90634.1]
GT35 (2): GZS06_01570 (GlgP) [QHW90857.1]; GZS06_01635 (MalP) [QHW90868.1]
GT51 (4): GZS06_06135 (PbpC) [QHW91686.1]; GZS06_18180 (MrcB) [QHW93839.1]; GZS06_02640 (MtgA) [QHW91058.1]; GZS06_01740 (MrcA) [QHW90889.1]
GT56 (1): GZS06_22205 (RffT) [QHW94551.1]
GT83 (1): GZS06_07375 (ArnT) [QHW91911.1]
GT119 (2): GZS06_15990 (MrdB) [QHW93452.1]; GZS06_18470 (FtsW) [QHW93895.1]
GT120 (1): GZS06_22200 (WzyE) [QHW94550.1]
GT121 (1): GZS06_00425 [QHW90643.1]
GTnc (1): GZS06_08380 (WcaC) [QHW92092.1]
CE4+GH153 (1): GZS06_13760 (PgaB) [QHW93051.1]
CE8 (1): GZS06_15315 [QHW93341.1]
CE9 (2): GZS06_15795 (NagA) [QHW93422.1]; GZS06_03005 (NagA) [QHW91124.1]
CE11 (1): GZS06_18435 (LpxC) [QHW93888.1]
CEnc (1): GZS06_19410 [QHW94061.1]
CBM5+CBM5+CBM5+CBM5+CBM5+GH18 (1): GZS06_02030 (ChiA) [QHW90946.1]
CBM34+GH13 (1): GZS06_17010 (MalZ) [QHW93640.1]
CBM48+GH13 (2): GZS06_01550 (GlgB) [QHW90853.1]; GZS06_01555 (GlgX) [QHW90854.1]
CBM50 (4): GZS06_05515 (KbP) [QHW91578.1]; GZS06_05110 (NlpD) [QHW91502.1]; GZS06_09440 (MepM) [QHW92273.1]; GZS06_04415 [QHW91382.1]